L-lysine biosynthesis via AAA pathway in Halarchaeum acidiphilum MH1-52-1

Class: Amino-acid biosynthesis. Proteins placed by automatic annotation (unreviewed entries).

Sub-pathway: L-lysine from L-alpha-aminoadipate (Thermus route)
Step 2 of 5: [amino-group carrier protein]-L-2-aminoadipate 6-kinase (EC 2.7.2.17); [amino-group carrier protein]-L-glutamate 6-kinase (EC 2.7.2.19). Genes: lysZ (MBEHAL_0652, U2YT29)
  [amino-group carrier protein]-C-terminal-N-(1,4-dicarboxybutan-1-yl)-L-glutamine + ATP = [amino-group carrier protein]-C-terminal-N-(1-carboxy-5-phosphooxy-5-oxopentan-1-yl)-L-glutamine + ADP [RHEA:41944]
  [amino-group carrier protein]-C-terminal-gamma-(L-glutamyl)-L-glutamate + ATP = [amino-group carrier protein]-C-terminal-gamma-(5-phospho-L-glutamyl)-L-glutamate + ADP [RHEA:52632]
Step 3 of 5: [amino-group carrier protein]-6-phospho-L-2-aminoadipate reductase (EC 1.2.1.103); [amino-group carrier protein]-5-phospho-L-glutamate reductase (EC 1.2.1.106). Genes: lysY (MBEHAL_2042, U2YWX2)
  [amino-group carrier protein]-C-terminal-N-(1-carboxy-5-oxopentan-1-yl)-L-glutamine + phosphate + NADP(+) = [amino-group carrier protein]-C-terminal-N-(1-carboxy-5-phosphooxy-5-oxopentan-1-yl)-L-glutamine + NADPH + H(+) [RHEA:41948]
  [amino-group carrier protein]-C-terminal-gamma-(L-glutamyl-5-semialdehyde)-L-glutamate + phosphate + NADP(+) = [amino-group carrier protein]-C-terminal-gamma-(5-phospho-L-glutamyl)-L-glutamate + NADPH + H(+) [RHEA:52668]
Step 4 of 5: [amino group carrier protein]-gamma-(L-lysyl)-L-glutamate aminotransferase (EC 2.6.1.118); [amino-group carrier protein]-gamma-(L-ornithyl)-L-glutamate aminotransferase (EC 2.6.1.124). Genes: lysJ (MBEHAL_2043, U3AET0)
  [amino-group carrier protein]-C-terminal-gamma-(L-lysyl)-L-glutamate + 2-oxoglutarate = [amino-group carrier protein]-C-terminal-N-(1-carboxy-5-oxopentan-1-yl)-L-glutamine + L-glutamate [RHEA:41952]
  [amino-group carrier protein]-C-terminal-gamma-(L-ornithyl)-L-glutamate + 2-oxoglutarate = [amino-group carrier protein]-C-terminal-gamma-(L-glutamyl-5-semialdehyde)-L-glutamate + L-glutamate [RHEA:52672]
Step 5 of 5: [amino group carrier protein]-lysine hydrolase (EC 3.5.1.130); [amino group carrier protein]-ornithine hydrolase (EC 3.5.1.132). Genes: lysK (MBEHAL_2044, U3A6J4)
  [amino-group carrier protein]-C-terminal-gamma-(L-lysyl)-L-glutamate + H2O = [amino-group carrier protein]-C-terminal-L-glutamate + L-lysine [RHEA:48684]
  [amino-group carrier protein]-C-terminal-gamma-(L-ornithyl)-L-glutamate + H2O = [amino-group carrier protein]-C-terminal-L-glutamate + L-ornithine [RHEA:52676]
